# Cytoskeleton organisation > plastid movement > actin filament-bundling factor (THRUMIN)

Organism: Manihot esculenta
Source: MapMan bin assignment (MapMan store resource 540)

Genes assigned to this bin (1):
- LOC110609048 (uncharacterized protein At3g28850)

Identifier: 20.5.3
Parent bin: Cytoskeleton organisation > plastid movement
